Arginine and proline metabolism - Gemella morbillorum
KEGG pathway gmo00330
Organism: Gemella morbillorum (Prokaryotes > Bacteria > Bacilli > Gemella)
Projected from a reference pathway through KEGG orthologs, so not all of it need apply to this organism.
Class: Metabolism > Amino acid metabolism

Reactions:
- N4-Acetylaminobutanal => 4-Acetamidobutanoate. N4-Acetylaminobutanal + NAD+ + H2O <=> 4-Acetamidobutanoate + NADH + H+ (R05050, EC 1.2.1.3). Catalysed by aldehyde dehydrogenase (NAD+): aldA_1 (NCTC11323_00755).
- (S)-1-Pyrroline-5-carboxylate <=> L-Proline. L-Proline + NADP+ <=> (S)-1-Pyrroline-5-carboxylate + NADPH + H+ (R01251, EC 1.5.1.2). Catalysed by pyrroline-5-carboxylate reductase: proC (NCTC11323_00069).
- (S)-1-Pyrroline-5-carboxylate <=> L-Proline. L-Proline + NAD+ <=> (S)-1-Pyrroline-5-carboxylate + NADH + H+ (R01248, EC 1.5.1.2). Catalysed by pyrroline-5-carboxylate reductase: proC.
- 4-Guanidinobutanamide => 4-Guanidinobutanoate. 4-Guanidinobutanamide + H2O <=> 4-Guanidinobutanoate + Ammonia (R03180, EC 3.5.1.4). Catalysed by amidase: gatA_1 (NCTC11323_00329).
- 4-Aminobutyraldehyde => 4-Aminobutanoate. 4-Aminobutyraldehyde + NADP+ + H2O <=> 4-Aminobutanoate + NADPH + H+ (R01986, EC 1.2.1.3). Catalysed by aldehyde dehydrogenase (NAD+): aldA_1.
- 4-Aminobutyraldehyde => 4-Aminobutanoate. 4-Aminobutyraldehyde + NAD+ + H2O <=> 4-Aminobutanoate + NADH + H+ (R02549, EC 1.2.1.3). Catalysed by aldehyde dehydrogenase (NAD+): aldA_1.
- L-1-Pyrroline-3-hydroxy-5-carboxylate => Hydroxyproline. Hydroxyproline + NAD+ <=> L-1-Pyrroline-3-hydroxy-5-carboxylate + NADH + H+ (R03291, EC 1.5.1.2). Catalysed by pyrroline-5-carboxylate reductase: proC.
- L-1-Pyrroline-3-hydroxy-5-carboxylate => Hydroxyproline. Hydroxyproline + NADP+ <=> L-1-Pyrroline-3-hydroxy-5-carboxylate + NADPH + H+ (R03293, EC 1.5.1.2). Catalysed by pyrroline-5-carboxylate reductase: proC.
- L-erythro-4-Hydroxyglutamate => (4R)-4-Hydroxy-2-oxoglutarate. L-erythro-4-Hydroxyglutamate + 2-Oxoglutarate <=> (4R)-4-Hydroxy-2-oxoglutarate + L-Glutamate (R05052, EC 2.6.1.1). Catalysed by aspartate aminotransferase: patA (NCTC11323_00845).
- L-Proline <=> D-Proline (R01255, EC 5.1.1.4). Catalysed by proline racemase: NCTC11323_00117.
- D-Proline => 5-Aminopentanoate. 5-Aminopentanoate <=> D-Proline (R02825, EC 1.21.4.1). Catalysed by D-proline reductase (dithiol) PrdA: prdA_1 (NCTC11323_00111); D-proline reductase (dithiol) PrdB: prdB_1 (NCTC11323_00113).
- Peptide => L-Proline. Peptide + H2O <=> L-Proline + Peptide (R00135, EC 3.4.11.5). Catalysed by proline iminopeptidase: pip_1 (NCTC11323_00171), pip_2 (NCTC11323_00172).
